Pathway: Vancomycin resistance - Phaeobacter piscinae
KEGG pathway ppic01502
Organism: Phaeobacter piscinae (Prokaryotes > Bacteria > Alphaproteobacteria > Phaeobacter)
The steps and any description are KEGG's general ones. This genome's genes are matched to them by orthology.
Class: Human Diseases > Drug resistance: antimicrobial

Genes:
ddl (PhaeoP14_00886): D-alanine--D-alanine ligase Ddl [K01921; EC 6.3.2.4]
alr (PhaeoP14_01006): alanine racemase, biosynthetic [K01775; EC 5.1.1.1]
PhaeoP14_00873: UDP-N-acetylmuramoyl-tripeptide--D-alanyl-D-alanine ligase [K01929; EC 6.3.2.10]
mraY (PhaeoP14_00874): phospho-N-acetylmuramoyl-pentapeptide-transferase MraY [K01000; EC 2.7.8.13]
murG (PhaeoP14_00881): UDP-N-acetylglucosamine--N-acetylmuramyl-(pentapeptide) pyrophosphoryl-undecaprenol N-acetylglucosamine transferase MurG [K02563; EC 2.4.1.227]
